A KEGG organism pathway
Organism: Methanomethylophilus alvi (Prokaryotes > Archaea > Thermoplasmatota > Methanomethylophilus)
Projected from a reference pathway through KEGG orthologs, so not all of it need apply to this organism.

Reaction sequence 1
1) D-Fructose 6-phosphate <=> D-Mannose 6-phosphate. D-Mannose 6-phosphate <=> D-Fructose 6-phosphate (R00772, EC 5.3.1.8). Catalysed by glucose/mannose-6-phosphate isomerase: MMALV_01010, MMALV_05310.
2) D-Mannose 6-phosphate <=> D-Mannose 1-phosphate (R01818, EC 5.4.2.8). Catalysed by phosphomannomutase / phosphoglucomutase: MMALV_02250.
3) D-Mannose 1-phosphate <=> GDP-mannose. GTP + D-Mannose 1-phosphate <=> Diphosphate + GDP-mannose (R00885, EC 2.7.7.13). Catalysed by mannose-1-phosphate guanylyltransferase: MMALV_00700.

Reaction sequence 2
1) UDP-glucose <=> UDP-alpha-D-galactose (R00291, EC 5.1.3.2). Catalysed by UDP-glucose 4-epimerase: MMALV_05330.
2) UDP-alpha-D-galactose <=> UDP-alpha-D-galactofuranose (R00505, EC 5.4.99.9). Catalysed by UDP-galactopyranose mutase: MMALV_05340.

Further reactions
- D-Glucosamine 6-phosphate <=> alpha-D-Glucosamine 1-phosphate. alpha-D-Glucosamine 1-phosphate <=> D-Glucosamine 6-phosphate (R02060, EC 5.4.2.10). Catalysed by phosphoglucosamine mutase: MMALV_15530.
- alpha-D-Glucose 6-phosphate <=> D-Glucose 1-phosphate. D-Glucose 1-phosphate <=> alpha-D-Glucose 6-phosphate (R00959, EC 5.4.2.2). Catalysed by phosphomannomutase / phosphoglucomutase: MMALV_02250.
- alpha-D-Glucose 6-phosphate <=> beta-D-Fructose 6-phosphate (R02740, EC 5.3.1.9). Catalysed by glucose/mannose-6-phosphate isomerase: MMALV_01010, MMALV_05310.
- alpha-D-Glucose 6-phosphate <=> D-Fructose 6-phosphate (R13199, EC 5.3.1.9). Catalysed by glucose/mannose-6-phosphate isomerase: MMALV_01010, MMALV_05310.
- D-Glucose 1-phosphate => dTDP-glucose. dTTP + D-Glucose 1-phosphate <=> Diphosphate + dTDP-glucose (R02328, EC 2.7.7.24). Catalysed by glucose-1-phosphate thymidylyltransferase: MMALV_00940, MMALV_05290.
- UDP-L-arabinose <=> UDP-L-arabinofuranose (R09009, EC 5.4.99.9). Catalysed by UDP-galactopyranose mutase: MMALV_05340.

This pathway is Amino sugar and nucleotide sugar metabolism - Methanomethylophilus alvi.
KEGG pathway max00520
Class: Metabolism > Glycan biosynthesis and metabolism

Modules complete in this genome
- UDP-Galf biosynthesis, UDP-Glc => UDP-Galf (M01004)
- GDP-Man biosynthesis, Fru-6P => GDP-Man (M01000)
